# Porphyrin metabolism - Zymomonas mobilis subsp. mobilis CP4 = NRRL B-14023
KEGG pathway zmi00860
Organism: Zymomonas mobilis subsp. mobilis CP4 = NRRL B-14023 (Prokaryotes > Bacteria > Alphaproteobacteria > Zymomonas)
The steps and any description are KEGG's general ones. This genome's genes are matched to them by orthology.
Class: Metabolism > Metabolism of cofactors and vitamins

Heme biosynthesis, plants and bacteria, glutamate => heme (module M00121, partly present):
Step 1: L-Glutamate => L-Glutamyl-tRNA(Glu). tRNA(Glu) + L-Glutamate + ATP <=> L-Glutamyl-tRNA(Glu) + Diphosphate + AMP (R05578, EC 6.1.1.17). Catalysed by glutamyl-tRNA synthetase: ZCP4_0415, ZCP4_1243.
Step 2: L-Glutamyl-tRNA(Glu) => (S)-4-Amino-5-oxopentanoate. Reaction R04109. No gene is listed for this step.
Step 3: (S)-4-Amino-5-oxopentanoate => 5-Aminolevulinate. Reaction R02272. No gene is listed for this step.
Step 4: 5-Aminolevulinate => Porphobilinogen. 2 5-Aminolevulinate <=> Porphobilinogen + 2 H2O (R00036, EC 4.2.1.24). Catalysed by porphobilinogen synthase: ZCP4_1303.
Step 5: Porphobilinogen => Hydroxymethylbilane. 4 Porphobilinogen + H2O <=> Hydroxymethylbilane + 4 Ammonia (R00084, EC 2.5.1.61). Catalysed by hydroxymethylbilane synthase: ZCP4_1279.
Step 6: Hydroxymethylbilane => Uroporphyrinogen III. Hydroxymethylbilane <=> Uroporphyrinogen III + H2O (R03165, EC 4.2.1.75). Catalysed by uroporphyrinogen-III synthase: ZCP4_1280.
Step 7: Uroporphyrinogen III => Coproporphyrinogen III. Uroporphyrinogen III <=> Coproporphyrinogen III + 4 CO2 (R03197, EC 4.1.1.37). Catalysed by uroporphyrinogen decarboxylase: ZCP4_1217.
Step 8: Coproporphyrinogen III => Protoporphyrinogen IX. Coproporphyrinogen III + Oxygen <=> Protoporphyrinogen IX + 2 CO2 + 2 H2O (R03220, EC 1.3.3.3). Catalysed by coproporphyrinogen III oxidase: ZCP4_0363. Alternatively: Coproporphyrinogen III + 2 S-Adenosyl-L-methionine <=> Protoporphyrinogen IX + 2 CO2 + 2 L-Methionine + 2 5'-Deoxyadenosine (R06895, EC 1.3.98.3). Catalysed by oxygen-independent coproporphyrinogen III oxidase: ZCP4_1761.
Step 9: Protoporphyrinogen IX => Protoporphyrin. Protoporphyrinogen IX + 3 Acceptor <=> Protoporphyrin + 3 Reduced acceptor (R12605, EC 1.3.99.-). Catalysed by protoporphyrinogen IX oxidase: ZCP4_1218.
Step 10: Protoporphyrin => Heme. Protoporphyrin + Fe2+ <=> Heme + 2 H+ (R00310, EC 4.98.1.1). Catalysed by protoporphyrin/coproporphyrin ferrochelatase: ZCP4_0956.

Siroheme biosynthesis, glutamyl-tRNA => siroheme (module M00846, partly present):
Step 1: L-Glutamyl-tRNA(Glu) => (S)-4-Amino-5-oxopentanoate. Reaction R04109. No gene is listed for this step.
Step 2: (S)-4-Amino-5-oxopentanoate => 5-Aminolevulinate. Reaction R02272. No gene is listed for this step.
Step 3: 5-Aminolevulinate => Porphobilinogen. Reaction R00036 (ZCP4_1303), as in step 4 of module M00121.
Step 4: Porphobilinogen => Hydroxymethylbilane. Reaction R00084 (ZCP4_1279), as in step 5 of module M00121.
Step 5: Hydroxymethylbilane => Uroporphyrinogen III. Reaction R03165 (ZCP4_1280), as in step 6 of module M00121.
Step 6: Uroporphyrinogen III => Precorrin 2. 2 S-Adenosyl-L-methionine + Uroporphyrinogen III <=> 2 S-Adenosyl-L-homocysteine + Precorrin 2 (R03194, EC 2.1.1.107). Catalysed by uroporphyrin-III C-methyltransferase / precorrin-2 dehydrogenase / sirohydrochlorin ferrochelatase: ZCP4_1211; uroporphyrin-III C-methyltransferase: ZCP4_0068.
Step 7: Precorrin 2 => Sirohydrochlorin. Precorrin 2 + NAD+ <=> Sirohydrochlorin + NADH + H+ (R03947, EC 1.3.1.76). Catalysed by uroporphyrin-III C-methyltransferase / precorrin-2 dehydrogenase / sirohydrochlorin ferrochelatase: ZCP4_1211.
Step 8: Sirohydrochlorin => Siroheme. Siroheme + 2 H+ <=> Fe2+ + Sirohydrochlorin (R02864, EC 4.99.1.4). Catalysed by uroporphyrin-III C-methyltransferase / precorrin-2 dehydrogenase / sirohydrochlorin ferrochelatase: ZCP4_1211.

Further reactions:
  Hydrogenobyrinate a,c diamide => Cob(II)yrinate a,c diamide. Hydrogenobyrinate a,c diamide + Cobalt ion + ATP + H2O <=> Cob(II)yrinate a,c diamide + Orthophosphate + ADP + H+ (R05227, EC 6.6.1.2). Catalysed by cobaltochelatase CobS: ZCP4_1611; cobaltochelatase CobT: ZCP4_1612.
  Cob(II)yrinate a,c diamide => Adenosyl cobyrinate a,c diamide. 2 ATP + 2 Cob(II)yrinate a,c diamide + [Reduced NADPH---hemoprotein reductase] <=> 2 Triphosphate + 2 Adenosyl cobyrinate a,c diamide + [Oxidized NADPH---hemoprotein reductase] (R12184, EC 2.5.1.17). Catalysed by cob(I)alamin adenosyltransferase: ZCP4_1652.
  Coproporphyrin III => Fe-coproporphyrin III. Fe-coproporphyrin III + 2 H+ <=> Coproporphyrin III + Fe2+ (R11329, EC 4.99.1.9). Catalysed by protoporphyrin/coproporphyrin ferrochelatase: ZCP4_0956.
  Glycine => 5-Aminolevulinate. Succinyl-CoA + Glycine <=> 5-Aminolevulinate + CoA + CO2 (R00830, EC 2.3.1.37). Catalysed by 5-aminolevulinate synthase: ZCP4_0135.
  Cob(I)yrinate a,c diamide => Adenosyl cobyrinate a,c diamide. Cob(I)yrinate a,c diamide + ATP <=> Adenosyl cobyrinate a,c diamide + Triphosphate (R05220, EC 2.5.1.17). Catalysed by cob(I)alamin adenosyltransferase: ZCP4_1652.
  Uroporphyrinogen I => Coproporphyrinogen I. Uroporphyrinogen I <=> Coproporphyrinogen I + 4 CO2 (R04972, EC 4.1.1.37). Catalysed by uroporphyrinogen decarboxylase: ZCP4_1217.
  Fe2+ => Fe3+. Oxygen + 4 Fe2+ + 4 H+ <=> 4 Fe3+ + 2 H2O (R00078, EC 1.16.3.1). Catalysed by bacterioferritin: ZCP4_1570, ZCP4_1720.
  Cob(I)alamin => Cobamide coenzyme. ATP + Cob(I)alamin <=> Triphosphate + Cobamide coenzyme (R01492, EC 2.5.1.17). Catalysed by cob(I)alamin adenosyltransferase: ZCP4_1652.
  Cobinamide => Adenosyl cobinamide. ATP + Cobinamide <=> Triphosphate + Adenosyl cobinamide (R07268, EC 2.5.1.17). Catalysed by cob(I)alamin adenosyltransferase: ZCP4_1652.
